MapMan bin: Coenzyme metabolism > phylloquinone biosynthesis > 1,4-dihydroxy-2-naphtoate-phytyltransferase (MenA/ABC4)
Species: Allium sativum
Database: MapMan bin assignment (PLAZA 5.0)
Identifier: 7.14.7
Parent bin: Coenzyme metabolism > phylloquinone biosynthesis

Genes assigned to this bin (1):
- Asa2G00651
